Organism: Spirodela polyrhiza
Source: MapMan bin assignment (MapMan store resource 545)

Genes assigned to this bin (1):
- spipo18g0005200

MapMan bin: Vesicle trafficking > multi-pathway trafficking regulation > clathrin coated vesicle (CCV) machinery > AP-4 vacuole cargo adaptor complex > small subunit sigma (AP4S)
Identifier: 22.5.1.5.4
Parent bin: Vesicle trafficking > multi-pathway trafficking regulation > clathrin coated vesicle (CCV) machinery > AP-4 vacuole cargo adaptor complex
